# Cell cycle > mitosis and meiosis > chromatin condensation > condensin I complex > CAP-H component

Organism: Cyanidioschyzon merolae
Source: MapMan bin assignment (Mercator4 X4, Ensembl Plants 39)

Genes assigned to this bin (1):
- CYME_CMF069C (chromosome assembly complex Condensin I, subunit H)

Identifier: 13.3.1.2.3
Parent bin: Cell cycle > mitosis and meiosis > chromatin condensation > condensin I complex
